Organism: Dickeya poaceiphila. Proteins placed by automatic annotation (unreviewed entries).

Member: dTDP-4-amino-4,6-dideoxygalactose transaminase (EC 2.6.1.59). Genes: rffA (Dpoa569_0000283, A0A5B8I0Z5)
  dTDP-4-amino-4,6-dideoxy-alpha-D-galactose + 2-oxoglutarate = dTDP-4-dehydro-6-deoxy-alpha-D-glucose + L-glutamate [RHEA:10368]
Member: UDP-N-acetylglucosamine 2-epimerase (non-hydrolyzing) (EC 5.1.3.14). Genes: wecB (Dpoa569_0000280, A0A5B8I631)
  UDP-N-acetyl-alpha-D-glucosamine = UDP-N-acetyl-alpha-D-mannosamine [RHEA:17213]
Member: UDP-N-acetyl-D-mannosamine dehydrogenase (EC 1.1.1.336). Genes: wecC (Dpoa569_0000281, A0A5B8I157)
  UDP-N-acetyl-alpha-D-mannosamine + 2 NAD(+) + H2O = UDP-N-acetyl-alpha-D-mannosaminouronate + 2 NADH + 3 H(+) [RHEA:25780]
Member: UDP-N-acetylglucosamine--undecaprenyl-phosphate N-acetylglucosaminephosphotransferase (EC 2.7.8.33). Genes: wecA (Dpoa569_0003267, A0A5B8IAL1)
  di-trans,octa-cis-undecaprenyl phosphate + UDP-N-acetyl-alpha-D-glucosamine = N-acetyl-alpha-D-glucosaminyl-di-trans,octa-cis-undecaprenyl diphosphate + UMP [RHEA:28090]
Member: lipopolysaccharide N-acetylmannosaminouronosyltransferase (EC 2.4.1.180). Genes: rffM (Dpoa569_0000287, A0A5B8I5Q8)
  UDP-N-acetyl-alpha-D-mannosaminouronate + N-acetyl-alpha-D-glucosaminyl-di-trans,octa-cis-undecaprenyl diphosphate = beta-D-ManNAcA-(1->4)-alpha-D-GlcNAc-di-trans,octa-cis-undecaprenyl diphosphate + UDP + H(+) [RHEA:28366]
Member: TDP-N-acetylfucosamine:lipid II N-acetylfucosaminyltransferase (EC 2.4.1.325). Genes: wecF (Dpoa569_0000285, A0A5B8HED5)
  beta-D-ManNAcA-(1->4)-alpha-D-GlcNAc-di-trans,octa-cis-undecaprenyl diphosphate + dTDP-4-acetamido-4,6-dideoxy-alpha-D-galactose = alpha-D-FucNAc4-(1->4)-beta-D-ManNAcA-(1->4)-D-GlcNAc-undecaprenyl diphosphate + dTDP + H(+) [RHEA:28759]
Member: dTDP-4-amino-4,6-dideoxy-D-galactose acyltransferase (EC 2.3.1.210). Genes: rffC (Dpoa569_0000282, A0A5B8HZ96)
  dTDP-4-amino-4,6-dideoxy-alpha-D-galactose + acetyl-CoA = dTDP-4-acetamido-4,6-dideoxy-alpha-D-galactose + CoA + H(+) [RHEA:34443]
Other members. Genes: wzyE (Dpoa569_0000286, A0A5B8HFR4)

Pathway: enterobacterial common antigen biosynthesis (bacterial outer membrane biogenesis) in Dickeya poaceiphila.
